Pyruvate fermentation in Clostridium magnum DSM 2767

Class: Fermentation. Proteins placed by automatic annotation (unreviewed entries).

Sub-pathway: formate from pyruvate
Step 1 of 1: formate C-acetyltransferase (EC 2.3.1.54). Genes: pflB_2 (CLMAG_26000, A0A161XEE6), pflB_1 (CLMAG_18900, A0A162T0A7)
  formate + acetyl-CoA = pyruvate + CoA [RHEA:11844]
